# Longevity regulating pathway - multiple species - Formica exsecta (narrow-headed ant)
KEGG pathway fex04213
Organism: Formica exsecta (narrow-headed ant) (Eukaryotes > Animals > Insects > Hymenoptera)
Derived from the reference map by orthology, which does not show that the pathway is active here.
Class: Organismal Systems > Aging

## Interactions and regulation (reference wiring, genes placed by orthology)
- Key: -> activation, -| inhibition, => induced expression, =| repressed expression, --- binding, -+- dissociation, ..> indirect effect, -/- lost interaction, ... state change.
- chico -> Pi3K92E/115245827 [PIK3R1_2_3]/115245828 [PIK3R1_2_3]
- Pi3K92E/115245827 [PIK3R1_2_3]/115245828 [PIK3R1_2_3] -> Phosphatidylinositol-3,4,5-trisphosphate
- Phosphatidylinositol-3,4,5-trisphosphate -> Akt
- Akt -> Adcy2 group (Adcy2, Ac3, Adcy8, Ac13E, 115235810 [ADCY5])
- Akt -| foxo (phosphorylation)
- Akt -> Tor/PRAS40/115235920 [RAPTOR] (phosphorylation)
- Akt -> AMPKalpha/alc (indirect effect)
- Adcy2 group -> 3',5'-Cyclic AMP
- 3',5'-Cyclic AMP -> 115238440 [PKA]/115238441 [PKA]/115245822 [PKA]
- 115238440 [PKA]/115238441 [PKA]/115245822 [PKA] -| foxo (phosphorylation)
- foxo => Sod2; Cat; Atg5
- AMPKalpha/alc -| Tor/PRAS40/115235920 [RAPTOR]
- Tor/PRAS40/115235920 [RAPTOR] -> 115232881 [RPS6KB]/115243306 [RPS6KB] (phosphorylation)
- Ras85D -> Pi3K92E/115245827 [PIK3R1_2_3]/115245828 [PIK3R1_2_3]
- Akt -> Tor/115235920 [RAPTOR] (phosphorylation)
- foxo => Sod2 group (Sod2, Sod1, 115241309 [SOD1], 115241327 [SOD1]); Hsc70-4 group (Hsc70-4, 115232816 [HSPA1_6_8], 115241919 [HSPA1_6_8], 115233957 [CRYAB], 115238092 [CRYAB], 115241935 [CRYAB], 115241953 [CRYAB])
- Tor/115235920 [RAPTOR] -> 115232881 [RPS6KB]/115243306 [RPS6KB] (phosphorylation)
- Tor/115235920 [RAPTOR] -| Thor
- Thor => Sod2 group; Hsc70-4 group
- Sirt1 -> foxo
- AMPKalpha/alc -| Tor/115235920 [RAPTOR]
- HDAC1/115236479 [HDAC1_2] -| Sirt1 (indirect effect)
- chico -> Pi3K92E
- Pi3K92E -> Phosphatidylinositol-3,4,5-trisphosphate
- 115232881 [RPS6KB]/115243306 [RPS6KB] -| 115236933 [FOXA2]
- 115236933 [FOXA2] => Sod2; Cat
- Ras85D -> ACXD
- ACXD -> 3',5'-Cyclic AMP

## Genes
- 115245936: insulin-like growth factor I isoform X1 [K05459]
- chico (115242179): insulin receptor substrate 1-B-like isoform X1 [K16172]
- Ras85D (115234907): GTPase HRas [K07827]
- Pi3K92E (115234077): phosphatidylinositol 4,5-bisphosphate 3-kinase catalytic subunit delta isoform [K00922; EC 2.7.1.153]
- 115245827: uncharacterized protein LOC115245827 [K02649]
- 115245828: phosphatidylinositol 3-kinase regulatory subunit gamma-like [K02649]
- Akt (115244446): RAC-beta serine/threonine-protein kinase B isoform X1 [K04456; EC 2.7.11.1]
- Adcy2 (115233348): adenylate cyclase type 2 isoform X1 [K08042; EC 4.6.1.1]
- Ac3 (115245547): adenylate cyclase type 3-like [K08043; EC 4.6.1.1]
- 115235810: adenylate cyclase type 6 isoform X1 [K08045; EC 4.6.1.1]
- Adcy8 (115242516): adenylyl cyclase 78C isoform X1 [K08048; EC 4.6.1.1]
- Ac13E (115243591): adenylate cyclase type 9 [K08049; EC 4.6.1.1]
- 115238440: cAMP-dependent protein kinase catalytic subunit 1 [K04345; EC 2.7.11.11]
- 115238441: cAMP-dependent protein kinase catalytic subunit 1 [K04345; EC 2.7.11.11]
- 115245822: cAMP-dependent protein kinase catalytic subunit beta-like [K04345; EC 2.7.11.11]
- foxo (115233628): forkhead box protein O-like isoform X1 [K09408]
- Sod2 (115243455): superoxide dismutase [Mn], mitochondrial [K04564; EC 1.15.1.1]
- Cat (115240509): catalase [K03781; EC 1.11.1.6]
- Atg5 (115244294): autophagy protein 5 [K08339]
- AMPKalpha (115243937): 5'-AMP-activated protein kinase catalytic subunit alpha-2 [K07198; EC 2.7.11.31]
- alc (115243134): 5'-AMP-activated protein kinase subunit beta-1 [K07199]
- Tor (115242561): serine/threonine-protein kinase mTOR isoform X1 [K07203; EC 2.7.11.1]
- 115235920: regulatory-associated protein of mTOR-like isoform X1 [K07204]
- PRAS40 (115238393): uncharacterized protein LOC115238393 isoform X1 [K16184]
- 115232881: ribosomal protein S6 kinase beta-1-like [K04688; EC 2.7.11.1]
- 115243306: ribosomal protein S6 kinase beta-1-like isoform X1 [K04688; EC 2.7.11.1]
- Sirt1 (115232890): NAD-dependent protein deacetylase sirtuin-1 [K11411; EC 2.3.1.286]
- 115241309: superoxide dismutase [Cu-Zn]-like [K04565; EC 1.15.1.1]
- 115241327: superoxide dismutase [Cu-Zn], chloroplastic-like isoform X1 [K04565; EC 1.15.1.1]
- Sod1 (115242292): superoxide dismutase [Cu-Zn]-like isoform X1 [K04565; EC 1.15.1.1]
- Thor (115238930): eukaryotic translation initiation factor 4E-binding protein 2 [K18644]
- 115232816: heat shock 70 kDa protein cognate 4-like [K03283]
- Hsc70-4 (115236210): heat shock 70 kDa protein cognate 4 [K03283]
- 115241919: heat shock 70 kDa protein cognate 4-like [K03283]
- 115233957: LOW QUALITY PROTEIN: protein lethal(2)essential for life-like [K09542]
- 115238092: protein lethal(2)essential for life-like [K09542]
- 115241935: protein lethal(2)essential for life-like [K09542]
- 115241953: protein lethal(2)essential for life-like [K09542]
- 115236479: histone deacetylase Rpd3-like [K06067; EC 3.5.1.98]
- HDAC1 (115242997): histone deacetylase Rpd3-like [K06067; EC 3.5.1.98]
- 115236933: silk gland factor 1-like [K08035]
- ACXD (115235708): adenylate cyclase type 2 [K01768; EC 4.6.1.1]
- 115244585: caseinolytic peptidase B protein homolog [K03695]
- SNF4Agamma (115237683): 5'-AMP-activated protein kinase subunit gamma-2-like
- Ilp1 (115238986): LIRP isoform X1
